Organism: Carpinus fangiana
Source: MapMan bin assignment (PLAZA 5.0)

Genes assigned to this bin (1):
- Cfa019941

MapMan bin: Protein translocation > nucleus > nucleocytoplasmic transport > nuclear pore complex (NPC) > outer ring > scaffold nucleoporin (ALADIN)
Identifier: 23.5.1.1.1.8
Parent bin: Protein translocation > nucleus > nucleocytoplasmic transport > nuclear pore complex (NPC) > outer ring
